Pyridoxal 5'-phosphate biosynthesis in Actinomadura rubrisoli

Class: Cofactor biosynthesis. Proteins placed by automatic annotation (unreviewed entries).

Member: pyridoxal 5'-phosphate synthase (glutamine hydrolyzing) (EC 4.3.3.6). Genes: pdxS (E1298_36125, A0A4R5AHI4)
  aldehydo-D-ribose 5-phosphate + D-glyceraldehyde 3-phosphate + L-glutamine = pyridoxal 5'-phosphate + L-glutamate + phosphate + 3 H2O + H(+) [RHEA:31507]
Member: pyridoxal 5'-phosphate synthase (glutamine hydrolyzing) (EC 4.3.3.6); glutaminase (EC 3.5.1.2). Genes: pdxT (E1298_36115, A0A4R5AF07)
  aldehydo-D-ribose 5-phosphate + D-glyceraldehyde 3-phosphate + L-glutamine = pyridoxal 5'-phosphate + L-glutamate + phosphate + 3 H2O + H(+) [RHEA:31507]
  L-glutamine + H2O = L-glutamate + NH4(+) [RHEA:15889]
